Ibsp
Organism: Rattus norvegicus (translated from human by orthology)
Identifier: P13839
Protein name: Integrin-binding sialoprotein

Regulation collected from pathway and interaction resources:
Phosphorylation at Ser31 by Csnk2a1 [PhosphoSite]
Phosphorylation at Ser76 by Csnk2a1 [PhosphoSite]
Phosphorylation at Ser77 by Csnk2a1 [PhosphoSite]
Phosphorylation at Ser153 by Csnk2a1 [PhosphoSite]